Pyrimidine Deoxyribonucleosides Degradation (SMP0502595)

Organism: Succinivibrio dextrinosolvens H5
Category: Metabolite Pathway / Metabolic
Propagated by homology from SMP0002075

Summary:
The degradation of deoxycytidine starts with deoxycytidine being introduced into the cytosol through either a nupG or nupC symporter. Once inside, it can can be degrade through water,a hydrogen ion and a deoxycytidien deaminsa resultin in the release of a ammonium and a a deoxyuridine. The deoxyuridine is then degraded through a uracil phosphorylase resulting in the release of a deoxyribose 1-phosphate and a uracil. The degradation of thymidine starts with thymidine being introduced into the cytosol through either a nupG or nupC symporter. Thymidine is then degrades through a phosphorylase resulting in the release of a thymine and a deoxyribose 1-phosphate.

Compounds and other labels in the diagram:
Ammonium; Deoxycytidine; Deoxyribose 1-phosphate; Deoxyuridine; Hydrogen Ion; Phosphate; Thymidine; Thymine; Uracil; Water